Carbohydrate metabolism > starch metabolism > granule initiation > initiation factor (PTST3)
Zostera marina, MapMan bin assignment (PLAZA 5.0)

Identifier: 3.2.1.2
Parent bin: Carbohydrate metabolism > starch metabolism > granule initiation

Genes assigned to this bin (2):
- Zosma01g24440
- Zosma05g26240
